DTTP biosynthesis in Corynebacterium choanae

Class: Pyrimidine metabolism. Proteins placed by automatic annotation (unreviewed entries).

Member: thymidylate synthase (EC 2.1.1.45). Genes: thyA (CCHOA_03200, A0A3G6J598)
  dUMP + (6R)-5,10-methylene-5,6,7,8-tetrahydrofolate = 7,8-dihydrofolate + dTMP [RHEA:12104]
Member: thymidylate synthase (FAD) (EC 2.1.1.148). Genes: thyX (CCHOA_07050, A0A3G6J7K1)
  dUMP + (6R)-5,10-methylene-5,6,7,8-tetrahydrofolate + NADPH + H(+) = dTMP + (6S)-5,6,7,8-tetrahydrofolate + NADP(+) [RHEA:29043]
